# Lysine degradation - Mycolicibacterium duvalii
KEGG pathway mdu00310
Organism: Mycolicibacterium duvalii (Prokaryotes > Bacteria > Actinomycetota > Mycolicibacterium)
Projected from a reference pathway through KEGG orthologs, so not all of it need apply to this organism.
Only part of this genome's gene assignments is listed here.
Class: Metabolism > Amino acid metabolism

## Reactions
  5-Aminopentanoate <=> 5-Oxopentanoate. 5-Aminopentanoate + 2-Oxoglutarate <=> 5-Oxopentanoate + L-Glutamate (R02274, EC 2.6.1.48). Catalysed by 4-aminobutyrate aminotransferase / (S)-3-amino-2-methylpropionate transaminase / 5-aminovalerate transaminase: gabT (MDUV_17580).
  5-Oxopentanoate <=> Glutarate. 5-Oxopentanoate + NAD+ + H2O <=> Glutarate + NADH + H+ (R02401, EC 1.2.1.20). Catalysed by succinate-semialdehyde dehydrogenase / glutarate-semialdehyde dehydrogenase: MDUV_02720.
  Glutaryl-CoA => Crotonoyl-CoA. Glutaryl-CoA + Electron-transferring flavoprotein <=> Crotonoyl-CoA + Reduced electron-transferring flavoprotein + CO2 (R02488, EC 1.3.8.6). Catalysed by glutaryl-CoA dehydrogenase: MDUV_00360.
  Crotonoyl-CoA => (S)-3-Hydroxybutanoyl-CoA. (S)-3-Hydroxybutanoyl-CoA <=> Crotonoyl-CoA + H2O (R03026, EC 4.2.1.17). Catalysed by enoyl-CoA hydratase: MDUV_00270, MDUV_05780, echA12 (MDUV_16130), echA14 (MDUV_19000), echA17 (MDUV_24330), MDUV_54440; 3-hydroxyacyl-CoA dehydrogenase / enoyl-CoA hydratase / 3-hydroxybutyryl-CoA epimerase: MDUV_51180.
  (S)-3-Hydroxybutanoyl-CoA <=> Acetoacetyl-CoA. (S)-3-Hydroxybutanoyl-CoA + NAD+ <=> Acetoacetyl-CoA + NADH + H+ (R01975, EC 1.1.1.35). Catalysed by 3-hydroxyacyl-CoA dehydrogenase / enoyl-CoA hydratase / 3-hydroxybutyryl-CoA epimerase: MDUV_51180.
  Acetoacetyl-CoA => Acetyl-CoA. 2 Acetyl-CoA <=> CoA + Acetoacetyl-CoA (R00238, EC 2.3.1.16, 2.3.1.9). Catalysed by acetyl-CoA C-acetyltransferase: MDUV_00300, MDUV_03640, MDUV_05270, MDUV_12560, MDUV_19970, MDUV_20120, MDUV_20400, MDUV_25110, MDUV_25230, atoB (MDUV_31120), MDUV_31500, MDUV_39430, MDUV_40600, fadA6 (MDUV_49190), MDUV_49360, MDUV_49860, MDUV_51170, MDUV_52390, MDUV_52860.
  Enzyme N6-(dihydrolipoyl)lysine => Enzyme N6-(lipoyl)lysine. Enzyme N6-(dihydrolipoyl)lysine + NAD+ <=> Enzyme N6-(lipoyl)lysine + NADH + H+ (R07618, EC 1.8.1.4). Catalysed by dihydrolipoyl dehydrogenase: lpdA (MDUV_37680).
  4-Trimethylammoniobutanal => 4-Trimethylammoniobutanoate. 4-Trimethylammoniobutanal + NAD+ + H2O <=> 4-Trimethylammoniobutanoate + NADH + H+ (R03283, EC 1.2.1.3). Catalysed by aldehyde dehydrogenase (NAD+): MDUV_05240, MDUV_09510, aldA (MDUV_09910), MDUV_19190, MDUV_20320, MDUV_22830, MDUV_23180, MDUV_24960, MDUV_26770, MDUV_29440, MDUV_30430, MDUV_31420, MDUV_35040, MDUV_40760, MDUV_41750, MDUV_43460, MDUV_50440, MDUV_52250.
